Organism: Chitinimonas arctica R3-44, genome GCF_007431345.1 (Betaproteobacteria); 2 of 3 orthologous groups of one pathway present.

- LipA, Lipoate synthase (COG0320; EC 2.8.1.8): FNU76_RS06855 (WP_144277492.1, 323 aa)
- LipB, Lipoate-protein ligase B (COG0321; EC 2.3.1.181): FNU76_RS06860 (WP_144277493.1, 223 aa)
Not found in this genome: LplA (COG0095)

Pathway or system: Lipoate biosynthesis.
